ECM-receptor interaction - Poecilia formosa (Amazon molly)
KEGG pathway pfor04512
Organism: Poecilia formosa (Amazon molly) (Eukaryotes > Animals > Fishes > other Teleostei)
Projected from a reference pathway through KEGG orthologs, so not all of it need apply to this organism.
Class: Environmental Information Processing > Signaling molecules and interaction

Interactions and regulation (reference wiring, genes placed by orthology)
Key: -> activation, -| inhibition, => induced expression, =| repressed expression, --- binding, -+- dissociation, ..> indirect effect, -/- lost interaction, ... state change.
col1a1a group (col1a1a, col1a1b, col1a2, col2a1b, col4a2, col4a1, col4a3, col4a4, col4a6, col6a4a, col6a3, col6a2, col6a1, col9a1b, col9a2, col9a3, col9a1a, 103139951 [COL2A], 103144048 [COL2A], 103148284 [COL4A], 103148321 [COL4A], 103154695 [COL4A], 103155767 [COL6A], 103153409 [COL9A]) -> the complex of itgb1 + itga1
lamc1 group (lamc1, lamb1b, lamb1a, lama2, lama1, lama3, lama5, lama4, lamb2l, lamb2, lamb4, lamc2, lamc3) -> the complex of itgb1 + itga1
col1a1a group -> the complex of itga2.2 + itgb1
lamc1 group -> the complex of itga2.2 + itgb1
fn1a/103143544 [FN1] -> the complex of itga8 + itgb1
vtnb/vtna -> the complex of itga8 + itgb1
tncb group (tncb, tnn, tnr, tnca, 103143071 [TN], 103149769 [TN], 103150409 [TN]) -> the complex of itga8 + itgb1
the complex of npnta/103149089 [NPNT] + frem1a group (frem1a, frem2, 103132545 [FREM1_2], 103149452 [FREM1_2]) + fras1 -> the complex of itga8 + itgb1
vtnb/vtna -> the complex of itgav + itgb3a/itgb3b
fn1a/103143544 [FN1] -> the complex of itgav + itgb3a/itgb3b
vwf -> the complex of itgav + itgb3a/itgb3b
col1a1a group -> cd44b/103133645 [CD44]
cd44b/103133645 [CD44] is linked to Hyaluronic acid via Hyaluronic acid
fn1a/103143544 [FN1] -> cd44b/103133645 [CD44]
lamc1 group -> cd44b/103133645 [CD44]
col1a1a group -> sdc4/103134090 [SDC4]
fn1a/103143544 [FN1] -> sdc4/103134090 [SDC4]
chad -> the complex of itga2.2 + itgb1
lamc1 group -> the complex of itga3b/103146880 [ITGA3] + itgb1
reln -> the complex of itga3b/103146880 [ITGA3] + itgb1
thbs1b group (thbs1b, thbs1a, thbs2a, thbs4a, comp, thbs4b, thbs3a, 103132627 [THBS2S], 103145119 [THBS2S]) -> the complex of itga3b/103146880 [ITGA3] + itgb1
col1a1a group -> the complex of itga3b/103146880 [ITGA3] + itgb1
tncb group -> the complex of itga9 + itgb1
col1a1a group -> the complex of itga9 + itgb1
lamc1 group -> the complex of itga9 + itgb1
tncb group -> the complex of itgav + itgb3a/itgb3b
thbs1b group -> the complex of itgav + itgb3a/itgb3b
vtnb/vtna -> the complex of itga2b + itgb3a/itgb3b
fn1a/103143544 [FN1] -> the complex of itga2b + itgb3a/itgb3b
vwf -> the complex of itga2b + itgb3a/itgb3b
thbs1b group -> the complex of itga2b + itgb3a/itgb3b
thbs1b group -> sdc4/103134090 [SDC4]
tncb group -> sdc4/103134090 [SDC4]
lamc1 group -> sv2/sv2ba/103148649 [SV2]
fn1a/103143544 [FN1] -> the complex of itga3b/103146880 [ITGA3] + itgb1
fn1a/103143544 [FN1] -> the complex of itga4 + itgb1
col1a1a group -> the complex of itga10 + itgb1
col1a1a group -> the complex of itga11a/103132442 [ITGA11] + itgb1
fn1a/103143544 [FN1] -> the complex of itgav + itgb1
vtnb/vtna -> the complex of itgav + itgb5
fn1a/103143544 [FN1] -> the complex of itgb6 + itgav
thbs1b group -> cd36
vwf -> the complex of 103145097 [GP9]/103145102 [GP9] + gp1bb + gp1ba + lrrc15/103138565 [GP5]
fn1a/103143544 [FN1] -> the complex of itga5/103144086 [ITGA5] + itgb1
lamc1 group -> the complex of itga6a/103147016 [ITGA6] + itgb1
vtnb/vtna -> the complex of itgav + itgb1
tncb group -> the complex of itgb6 + itgav
col1a1a group -> the complex of itgb8 + itgav
fn1a/103143544 [FN1] -> the complex of itgb8 + itgav
lamc1 group -> the complex of itgb8 + itgav
lamc1 group -> the complex of itga7 + itgb1
fn1a/103143544 [FN1] -> itga4
vtnb/vtna -> the complex of itgb8 + itgav
lamc1 group -> the complex of itgb4 + itga6a/103147016 [ITGA6]
hmmr is linked to Hyaluronic acid via Hyaluronic acid

Genes
vwf (103133804): von Willebrand factor [K03900]
103132627: thrombospondin-4-B [K04659]
thbs2a (103134096): thrombospondin-2 isoform X1 [K04659]
thbs4a (103142951): thrombospondin-4 isoform X2 [K04659]
103145119: thrombospondin-2-like isoform X1 [K04659]
comp (103153762): cartilage oligomeric matrix protein isoform X1 [K04659]
thbs4b (103155156): thrombospondin-4-B-like [K04659]
thbs3a (103155285): thrombospondin-3a-like [K04659]
lamc1 (103156142): laminin, gamma 1 [K05635]
lamb1b (103129371): laminin, beta 1 [K05636]
lamb1a (103152537): laminin, beta 1 [K05636]
lama2 (103131316): laminin, alpha 1/2 [K05637]
lama1 (103154866): laminin, alpha 1/2 [K05637]
103143544: fibronectin-like isoform X1 [K05717]
fn1a (103145329): fibronectin-like [K05717]
itgb1 (103129198): integrin beta-1 isoform X1 [K05719]
col1a1a (103147239): collagen alpha-1(I) chain isoform X1 [K06236]
col1a1b (103151433): collagen alpha-1(I) chain-like isoform X1 [K06236]
col1a2 (103152520): collagen alpha-2(I) chain isoform X1 [K06236]
col4a2 (103140289): collagen alpha-2(IV) chain isoform X2 [K06237]
col4a1 (103140290): collagen alpha-1(IV) chain [K06237]
103148284: collagen alpha-4(IV) chain-like [K06237]
103148321: collagen alpha-5(IV) chain-like [K06237]
col4a3 (103150881): collagen alpha-1(III) chain-like isoform X1 [K06237]
col4a4 (103150883): collagen alpha-4(IV) chain-like [K06237]
col4a6 (103154687): collagen alpha-6(IV) chain isoform X4 [K06237]
103154695: collagen alpha-5(IV) chain-like [K06237]
col6a4a (103131398): collagen alpha-6(VI) chain [K06238]
col6a3 (103132049): collagen alpha-3(VI) chain isoform X2 [K06238]
col6a2 (103138367): collagen alpha-2(VI) chain isoform X1 [K06238]
col6a1 (103138368): collagen alpha-1(VI) chain [K06238]
103155767: collagen alpha-2(VI) chain-like [K06238]
lama3 (103143063): laminin, alpha 3/5 [K06240]
lama5 (103148221): laminin, alpha 3/5 [K06240]
lama5 (103148222): laminin, alpha 3/5 [K06240]
lama4 (103140732): laminin, alpha 4 [K06241]
lamb2l (103151312): laminin, beta 2 [K06243]
lamb2 (103151313): laminin, beta 2 [K06243]
lamb4 (103152538): laminin, beta 4 [K06245]
lamc2 (103156140): laminin, gamma 2 [K06246]
lamc3 (103135912): laminin, gamma 3 [K06247]
chad (103152399): chondroadherin [K06248]
reln (103150265): reelin [K06249; EC 3.4.21.-]
vtnb (103139167): vitronectin-like [K06251]
vtna (103145593): vitronectin isoform X1 [K06251]
tncb (103141903): tenascin-like isoform X1 [K06252]
103143071: tenascin-like [K06252]
tnn (103148309): tenascin-N isoform X2 [K06252]
tnr (103148312): tenascin-R isoform X1 [K06252]
103149769: tenascin-like isoform X4 [K06252]
103150409: tenascin-like [K06252]
tnca (103154503): tenascin-like isoform X1 [K06252]
agrn (103153506): agrin [K06254]
hspg2 (103156803): basement membrane-specific heparan sulfate proteoglycan core protein [K06255]
cd44b (103133644): lymphatic vessel endothelial hyaluronic acid receptor 1-like [K06256]
103133645: lymphatic vessel endothelial hyaluronic acid receptor 1-like [K06256]
sv2 (103134531): synaptic vesicle glycoprotein 2B-like [K06258]
sv2ba (103136004): synaptic vesicle glycoprotein 2B-like [K06258]
103148649: synaptic vesicle glycoprotein 2B-like isoform X1 [K06258]
cd36 (103140224): platelet glycoprotein 4 [K06259]
lrrc15 (103138547): uncharacterized protein LOC103138547 [K06260]
103138565: platelet glycoprotein V-like [K06260]
gp1ba (103130686): platelet glycoprotein Ib alpha chain [K06261]
gp1bb (103145839): platelet glycoprotein Ib beta chain [K06262]
103145097: platelet glycoprotein IX-like isoform X1 [K06263]
103145102: platelet glycoprotein IX-like [K06263]
hmmr (103155893): hyaluronan mediated motility receptor isoform X1 [K06267]
itga2b (103146884): integrin alpha-8-like [K06476]
itga1 (103155135): integrin alpha-1 isoform X1 [K06480]
itga2.2 (103145890): integrin alpha-2 [K06481]
itga3b (103143131): integrin alpha-3-like isoform X2 [K06482]
103146880: integrin alpha-3-like isoform X2 [K06482]
itga4 (103134769): integrin alpha-4 isoform X2 [K06483]
itga5 (103139150): integrin alpha-5-like [K06484]
103144086: integrin alpha-5-like [K06484]
itga6a (103134294): integrin alpha-6 isoform X1 [K06485]
103147016: integrin alpha-6-like isoform X1 [K06485]
itgav (103156471): integrin alpha-V [K06487]
itgb3a (103142160): integrin beta-3-like [K06493]
itgb3b (103153385): integrin beta-3 [K06493]
itgb4 (103144164): integrin beta-4 isoform X6 [K06525]
itga7 (103136040): integrin alpha-7 isoform X1 [K06583]
itga8 (103152279): integrin alpha-8 [K06584]
itga9 (103134113): integrin alpha-9 [K06585]
itga10 (103140771): integrin alpha-10 [K06586]
103132442: integrin alpha-11-like [K06587]
itga11a (103146188): integrin alpha-11 isoform X1 [K06587]
itgb5 (103149901): integrin beta-5 [K06588]
itgb6 (103143539): integrin beta-6 [K06589]
itgb8 (103135003): integrin beta-8 [K06591]
npnta (103148487): nephronectin [K06824]
103149089: nephronectin [K06824]
col9a1b (103134087): collagen type IX alpha [K08131]
col9a2 (103143330): collagen type IX alpha [K08131]
col9a3 (103147797): collagen type IX alpha [K08131]
103153409: collagen type IX alpha [K08131]
col9a1a (103153666): collagen type IX alpha [K08131]
103134090: syndecan 4 [K16338]
sdc4 (103153862): syndecan 4 [K16338]
thbs1b (103129990): thrombospondin-1 [K16857]
thbs1a (103136130): thrombospondin-1-like [K16857]
col2a1b (103135969): collagen alpha-1(II) chain isoform X1 [K19719]
103139951: collagen alpha-1(II) chain-like isoform X2 [K19719]
103144048: collagen alpha-1(II) chain-like isoform X1 [K19719]
fras1 (103134984): extracelluar matrix protein FRAS1 [K23379]
frem1a (103131607): FRAS1-related extracelluar matrix protein 1/2 [K23380]
103132545: FRAS1-related extracelluar matrix protein 1/2 [K23380]
frem2 (103142099): FRAS1-related extracelluar matrix protein 1/2 [K23380]
103149452: FRAS1-related extracelluar matrix protein 1/2 [K23380]
